Exchange and demand reactions in Mycobacterium moriokaense CIP105393
Subsystem of EMBL GEMs Mycobacterium moriokaense CIP105393, a genome-scale metabolic model of Mycobacterium moriokaense CIP105393. It holds 129 reactions.

Boundary reactions, extracellular space, both ways: D-Glucose; H2O; 2-Dehydro-D-gluconate; H+; 3,4-Dihydroxybenzoate; 3 Hydroxyphenylacetic acid; 3-Methylbutanoic acid; 3-Oxoadipate; Chloride; L-alanine-D-glutamate-meso-2,6-diaminoheptanedioate-D-alanine; L Arabinitol; Acetaldehyde; N-Acetyl-D-glucosamine; Choline; Phosphate; Acetyl-cystine-bimane; Adenosine; Inosine; Ammonium; Acetamide; Agmatine; 2-Oxoglutarate; L-Malate; L-Glutamine; L-Threonine; L-Arginine; Maltose; Maltotriose; Amylose (n=300 repeat units, alpha-1,4-glc); N-Acetyl-D-glucosamine(anhydrous)N-Acetylmuramic acid; Fe3+; L-Lysine; Ornithine; Potassium; L-Proline; Beta-Alanine; Bimane; Butanesulfonate; Butanesulfonate; Benzoate; Calcium; Choline sulfate; Citrate; Magnesium; Mn2+; Co2+; Zinc; Succinate; CO2; L-Carnitine; Cytosine; Crotonobetaine; Cu2+; O2; L-Glutamate; Cytidine; Deoxyadenosine; Decanoate (n-C10:0); 2-Dehydro-3-deoxy-D-gluconate; Dihydroxyacetone; D-Lactate; Hexadecenoate (n-C16:1); Ethanolamine; Ethanesulfonate; Ethanesulfonate; Fe2+; Enterochelin; Folate; D-Fructose; Fumarate; Glycerophosphoglycerol; D-Galactose; D-Galactarate; D-Glyceraldehyde; Glycine betaine; Glycolate; Glycogen (n=1500 repeat units) (glc alpha 1,4/6 glc); Glycerol; Guanosine; Guanine; Hydrogen sulfide; 3-hydroxycinnamic acid; Protoheme; Hexanesulfonate; L-Histidine; 4-Hydroxyphenylacetate; 3-(3-hydroxy-phenyl)propionate; Hypoxanthine; Taurine; Myo-Inositol; Isethionic acid; Isethionate; Lactose; L-Lactate; Maltoheptaose; Molybdate; Undecaprenyl-diphospho-N-acetylmuramoyl-(N-acetylglucosamine)-L-ala-D-glu-meso-2,6-diaminopimeloyl-D-ala-D-ala; Methanesulfonate; Nitrite; Nitrate; Nitric oxide; Undecaprenyl diphosphate galactose-rhamnose-mannose-abequose-acetyl; Octanoate (n-C8:0); Phenylacetic acid; Phthiocerol dimycocerosate A (Mtb); (R)-Pantothenate; Propionate (n-C3:0); Phosphonate; Putrescine; Sulfate; Spermidine; Urea; D-Ribose; Salmochelin-S4-Fe-III; Salmochelin-S4; D-Sorbitol; Shikimate; Sulfur; Sulfoacetate; L-tartrate; Trehalose; Thiosulfate; Tetradecenoate (n-C14:1); Uracil; Xanthosine; D-Xylose.
Boundary reactions, cytosol, leaves the system: 4-Hydroxy-benzyl alcohol; Bis-molybdopterin guanine dinucleotide; Siroheme.